Regulon: Tp57577_TGAC_v2_gene1804 targets
Species: Trifolium pratense
Database: PlantRegMap
Method: promoter scan with the factor's binding motif, no further support

Genes with the motif in their promoter (671):
Tp57577_TGAC_v2_gene8793, Tp57577_TGAC_v2_gene17228, Tp57577_TGAC_v2_gene34088, Tp57577_TGAC_v2_gene33977, Tp57577_TGAC_v2_gene33220, Tp57577_TGAC_v2_gene31221, Tp57577_TGAC_v2_gene3537, Tp57577_TGAC_v2_gene12029, Tp57577_TGAC_v2_gene40666, Tp57577_TGAC_v2_gene34382, Tp57577_TGAC_v2_gene32473, Tp57577_TGAC_v2_gene27781, Tp57577_TGAC_v2_gene40494, Tp57577_TGAC_v2_gene32372, Tp57577_TGAC_v2_gene29733, Tp57577_TGAC_v2_gene12560, Tp57577_TGAC_v2_gene3318, Tp57577_TGAC_v2_gene39082, Tp57577_TGAC_v2_gene16213, Tp57577_TGAC_v2_gene20799, Tp57577_TGAC_v2_gene37219, Tp57577_TGAC_v2_gene24677, Tp57577_TGAC_v2_gene38298, Tp57577_TGAC_v2_gene10426, Tp57577_TGAC_v2_gene10199,
Tp57577_TGAC_v2_gene16866, Tp57577_TGAC_v2_gene30963, Tp57577_TGAC_v2_gene24223, Tp57577_TGAC_v2_gene802, Tp57577_TGAC_v2_gene15241, Tp57577_TGAC_v2_gene19837, Tp57577_TGAC_v2_gene5444, Tp57577_TGAC_v2_gene35749, Tp57577_TGAC_v2_gene19157, Tp57577_TGAC_v2_gene1423, Tp57577_TGAC_v2_gene10049, Tp57577_TGAC_v2_gene8608, Tp57577_TGAC_v2_gene14067, Tp57577_TGAC_v2_gene15431, Tp57577_TGAC_v2_gene5485, Tp57577_TGAC_v2_gene23000, Tp57577_TGAC_v2_gene38072, Tp57577_TGAC_v2_gene24982, Tp57577_TGAC_v2_gene13349, Tp57577_TGAC_v2_gene12011, Tp57577_TGAC_v2_gene13138, Tp57577_TGAC_v2_gene34, Tp57577_TGAC_v2_gene27337, Tp57577_TGAC_v2_gene16098, Tp57577_TGAC_v2_gene31069,
Tp57577_TGAC_v2_gene8924, Tp57577_TGAC_v2_gene9750, Tp57577_TGAC_v2_gene16659, Tp57577_TGAC_v2_gene28579, Tp57577_TGAC_v2_gene38197, Tp57577_TGAC_v2_gene38361, Tp57577_TGAC_v2_gene20722, Tp57577_TGAC_v2_gene31454, Tp57577_TGAC_v2_gene28812, Tp57577_TGAC_v2_gene40825, Tp57577_TGAC_v2_gene14722, Tp57577_TGAC_v2_gene18021, Tp57577_TGAC_v2_gene11007, Tp57577_TGAC_v2_gene12012, Tp57577_TGAC_v2_gene16809, Tp57577_TGAC_v2_gene4299, Tp57577_TGAC_v2_gene40435, Tp57577_TGAC_v2_gene39988, Tp57577_TGAC_v2_gene5083, Tp57577_TGAC_v2_gene3508, Tp57577_TGAC_v2_gene26743, Tp57577_TGAC_v2_gene35109, Tp57577_TGAC_v2_gene37717, Tp57577_TGAC_v2_gene32864, Tp57577_TGAC_v2_gene17535,
Tp57577_TGAC_v2_gene3356, Tp57577_TGAC_v2_gene4142, Tp57577_TGAC_v2_gene18587, Tp57577_TGAC_v2_gene4102, Tp57577_TGAC_v2_gene30321, Tp57577_TGAC_v2_gene13245, Tp57577_TGAC_v2_gene17786, Tp57577_TGAC_v2_gene39933, Tp57577_TGAC_v2_gene24037, Tp57577_TGAC_v2_gene31744, Tp57577_TGAC_v2_gene23772, Tp57577_TGAC_v2_gene34451, Tp57577_TGAC_v2_gene24445, Tp57577_TGAC_v2_gene34738, Tp57577_TGAC_v2_gene34202, Tp57577_TGAC_v2_gene40490, Tp57577_TGAC_v2_gene19885, Tp57577_TGAC_v2_gene37810, Tp57577_TGAC_v2_gene23756, Tp57577_TGAC_v2_gene38630, Tp57577_TGAC_v2_gene25962, Tp57577_TGAC_v2_gene16617, Tp57577_TGAC_v2_gene35847, Tp57577_TGAC_v2_gene35332, Tp57577_TGAC_v2_gene34299,
Tp57577_TGAC_v2_gene16033, Tp57577_TGAC_v2_gene10830, Tp57577_TGAC_v2_gene28407, Tp57577_TGAC_v2_gene34671, Tp57577_TGAC_v2_gene35036, Tp57577_TGAC_v2_gene36675, Tp57577_TGAC_v2_gene37511, Tp57577_TGAC_v2_gene33156, Tp57577_TGAC_v2_gene36471, Tp57577_TGAC_v2_gene37618, Tp57577_TGAC_v2_gene25054, Tp57577_TGAC_v2_gene669, Tp57577_TGAC_v2_gene10745, Tp57577_TGAC_v2_gene3239, Tp57577_TGAC_v2_gene40335, Tp57577_TGAC_v2_gene40320, Tp57577_TGAC_v2_gene2707, Tp57577_TGAC_v2_gene13330, Tp57577_TGAC_v2_gene39751, Tp57577_TGAC_v2_gene30940, Tp57577_TGAC_v2_gene20264, Tp57577_TGAC_v2_gene17358, Tp57577_TGAC_v2_gene29264, Tp57577_TGAC_v2_gene34707, Tp57577_TGAC_v2_gene5770,
Tp57577_TGAC_v2_gene27204, Tp57577_TGAC_v2_gene29888, Tp57577_TGAC_v2_gene1247, Tp57577_TGAC_v2_gene22114, Tp57577_TGAC_v2_gene32952, Tp57577_TGAC_v2_gene27316, Tp57577_TGAC_v2_gene20656, Tp57577_TGAC_v2_gene14867, Tp57577_TGAC_v2_gene24098, Tp57577_TGAC_v2_gene32433, Tp57577_TGAC_v2_gene34755, Tp57577_TGAC_v2_gene15067, Tp57577_TGAC_v2_gene23832, Tp57577_TGAC_v2_gene4340, Tp57577_TGAC_v2_gene6911, Tp57577_TGAC_v2_gene22552, Tp57577_TGAC_v2_gene697, Tp57577_TGAC_v2_gene4890, Tp57577_TGAC_v2_gene6123, Tp57577_TGAC_v2_gene40648, Tp57577_TGAC_v2_gene18393, Tp57577_TGAC_v2_gene23874, Tp57577_TGAC_v2_gene2289, Tp57577_TGAC_v2_gene13763, Tp57577_TGAC_v2_gene27324,
Tp57577_TGAC_v2_gene37635, Tp57577_TGAC_v2_gene14225, Tp57577_TGAC_v2_gene7919, Tp57577_TGAC_v2_gene29350, Tp57577_TGAC_v2_gene4402, Tp57577_TGAC_v2_gene31390, Tp57577_TGAC_v2_gene5384, Tp57577_TGAC_v2_gene811, Tp57577_TGAC_v2_gene16882, Tp57577_TGAC_v2_gene34041, Tp57577_TGAC_v2_gene16341, Tp57577_TGAC_v2_gene18334, Tp57577_TGAC_v2_gene15217, Tp57577_TGAC_v2_gene14584, Tp57577_TGAC_v2_gene12158, Tp57577_TGAC_v2_gene23231, Tp57577_TGAC_v2_gene1071, Tp57577_TGAC_v2_gene13971, Tp57577_TGAC_v2_gene21584, Tp57577_TGAC_v2_gene17267, Tp57577_TGAC_v2_gene21323, Tp57577_TGAC_v2_gene10142, Tp57577_TGAC_v2_gene20502, Tp57577_TGAC_v2_gene37396, Tp57577_TGAC_v2_gene14615,
Tp57577_TGAC_v2_gene40196, Tp57577_TGAC_v2_gene19198, Tp57577_TGAC_v2_gene16038, Tp57577_TGAC_v2_gene24324, Tp57577_TGAC_v2_gene1509, Tp57577_TGAC_v2_gene16921, Tp57577_TGAC_v2_gene6417, Tp57577_TGAC_v2_gene14369, Tp57577_TGAC_v2_gene25317, Tp57577_TGAC_v2_gene867, Tp57577_TGAC_v2_gene39994, Tp57577_TGAC_v2_gene10876, Tp57577_TGAC_v2_gene29848, Tp57577_TGAC_v2_gene18343, Tp57577_TGAC_v2_gene11638, Tp57577_TGAC_v2_gene31352, Tp57577_TGAC_v2_gene13680, Tp57577_TGAC_v2_gene6242, Tp57577_TGAC_v2_gene24714, Tp57577_TGAC_v2_gene14984, Tp57577_TGAC_v2_gene31440, Tp57577_TGAC_v2_gene15466, Tp57577_TGAC_v2_gene40818, Tp57577_TGAC_v2_gene29025, Tp57577_TGAC_v2_gene37377,
Tp57577_TGAC_v2_gene23860, Tp57577_TGAC_v2_gene6250, Tp57577_TGAC_v2_gene22597, Tp57577_TGAC_v2_gene23806, Tp57577_TGAC_v2_gene18138, Tp57577_TGAC_v2_gene3085, Tp57577_TGAC_v2_gene30618, Tp57577_TGAC_v2_gene25738, Tp57577_TGAC_v2_gene6321, Tp57577_TGAC_v2_gene14892, Tp57577_TGAC_v2_gene40732, Tp57577_TGAC_v2_gene22716, Tp57577_TGAC_v2_gene33250, Tp57577_TGAC_v2_gene30218, Tp57577_TGAC_v2_gene693, Tp57577_TGAC_v2_gene5279, Tp57577_TGAC_v2_gene1592, Tp57577_TGAC_v2_gene23578, Tp57577_TGAC_v2_gene36709, Tp57577_TGAC_v2_gene30199, Tp57577_TGAC_v2_gene3943, Tp57577_TGAC_v2_gene5284, Tp57577_TGAC_v2_gene20553, Tp57577_TGAC_v2_gene25692, Tp57577_TGAC_v2_gene30519,
Tp57577_TGAC_v2_gene15263, Tp57577_TGAC_v2_gene20311, Tp57577_TGAC_v2_gene30226, Tp57577_TGAC_v2_gene39166, Tp57577_TGAC_v2_gene464, Tp57577_TGAC_v2_gene23084, Tp57577_TGAC_v2_gene29499, Tp57577_TGAC_v2_gene39786, Tp57577_TGAC_v2_gene7692, Tp57577_TGAC_v2_gene26754, Tp57577_TGAC_v2_gene38375, Tp57577_TGAC_v2_gene20196, Tp57577_TGAC_v2_gene29617, Tp57577_TGAC_v2_gene21345, Tp57577_TGAC_v2_gene13294, Tp57577_TGAC_v2_gene941, Tp57577_TGAC_v2_gene31569, Tp57577_TGAC_v2_gene12246, Tp57577_TGAC_v2_gene16405, Tp57577_TGAC_v2_gene37065, Tp57577_TGAC_v2_gene8850, Tp57577_TGAC_v2_gene5936, Tp57577_TGAC_v2_gene22647, Tp57577_TGAC_v2_gene23163, Tp57577_TGAC_v2_gene9173,
Tp57577_TGAC_v2_gene6377, Tp57577_TGAC_v2_gene13160, Tp57577_TGAC_v2_gene32227, Tp57577_TGAC_v2_gene34770, Tp57577_TGAC_v2_gene37914, Tp57577_TGAC_v2_gene12134, Tp57577_TGAC_v2_gene27763, Tp57577_TGAC_v2_gene5683, Tp57577_TGAC_v2_gene16832, Tp57577_TGAC_v2_gene38324, Tp57577_TGAC_v2_gene11338, Tp57577_TGAC_v2_gene35099, Tp57577_TGAC_v2_gene12899, Tp57577_TGAC_v2_gene16088, Tp57577_TGAC_v2_gene881, Tp57577_TGAC_v2_gene24985, Tp57577_TGAC_v2_gene38937, Tp57577_TGAC_v2_gene13377, Tp57577_TGAC_v2_gene21136, Tp57577_TGAC_v2_gene21199, Tp57577_TGAC_v2_gene1706, Tp57577_TGAC_v2_gene36226, Tp57577_TGAC_v2_gene26532, Tp57577_TGAC_v2_gene1762, Tp57577_TGAC_v2_gene22343,
Tp57577_TGAC_v2_gene24366, Tp57577_TGAC_v2_gene37061, Tp57577_TGAC_v2_gene6564, Tp57577_TGAC_v2_gene14070, Tp57577_TGAC_v2_gene28071, Tp57577_TGAC_v2_gene19945, Tp57577_TGAC_v2_gene15938, Tp57577_TGAC_v2_gene32129, Tp57577_TGAC_v2_gene28157, Tp57577_TGAC_v2_gene28765, Tp57577_TGAC_v2_gene10256, Tp57577_TGAC_v2_gene11008, Tp57577_TGAC_v2_gene4708, Tp57577_TGAC_v2_gene2756, Tp57577_TGAC_v2_gene4009, Tp57577_TGAC_v2_gene11683, Tp57577_TGAC_v2_gene20878, Tp57577_TGAC_v2_gene27648, Tp57577_TGAC_v2_gene28784, Tp57577_TGAC_v2_gene38441, Tp57577_TGAC_v2_gene21679, Tp57577_TGAC_v2_gene31875, Tp57577_TGAC_v2_gene17075, Tp57577_TGAC_v2_gene6871, Tp57577_TGAC_v2_gene14500,
Tp57577_TGAC_v2_gene28073, Tp57577_TGAC_v2_gene18055, Tp57577_TGAC_v2_gene3011, Tp57577_TGAC_v2_gene24876, Tp57577_TGAC_v2_gene4629, Tp57577_TGAC_v2_gene38704, Tp57577_TGAC_v2_gene20045, Tp57577_TGAC_v2_gene14701, Tp57577_TGAC_v2_gene15381, Tp57577_TGAC_v2_gene19761, Tp57577_TGAC_v2_gene30221, Tp57577_TGAC_v2_gene13019, Tp57577_TGAC_v2_gene1396, Tp57577_TGAC_v2_gene2291, Tp57577_TGAC_v2_gene31979, Tp57577_TGAC_v2_gene31967, Tp57577_TGAC_v2_gene19363, Tp57577_TGAC_v2_gene6782, Tp57577_TGAC_v2_gene20401, Tp57577_TGAC_v2_gene40125, Tp57577_TGAC_v2_gene3585, Tp57577_TGAC_v2_gene18955, Tp57577_TGAC_v2_gene108, Tp57577_TGAC_v2_gene10775, Tp57577_TGAC_v2_gene25411,
Tp57577_TGAC_v2_gene34897, Tp57577_TGAC_v2_gene37564, Tp57577_TGAC_v2_gene34880, Tp57577_TGAC_v2_gene37101, Tp57577_TGAC_v2_gene36256, Tp57577_TGAC_v2_gene23081, Tp57577_TGAC_v2_gene40380, Tp57577_TGAC_v2_gene12393, Tp57577_TGAC_v2_gene22869, Tp57577_TGAC_v2_gene36897, Tp57577_TGAC_v2_gene5842, Tp57577_TGAC_v2_gene39836, Tp57577_TGAC_v2_gene5417, Tp57577_TGAC_v2_gene23341, Tp57577_TGAC_v2_gene38763, Tp57577_TGAC_v2_gene26265, Tp57577_TGAC_v2_gene39684, Tp57577_TGAC_v2_gene28768, Tp57577_TGAC_v2_gene17819, Tp57577_TGAC_v2_gene25696, Tp57577_TGAC_v2_gene5720, Tp57577_TGAC_v2_gene17619, Tp57577_TGAC_v2_gene33715, Tp57577_TGAC_v2_gene33511, Tp57577_TGAC_v2_gene13320,
Tp57577_TGAC_v2_gene28234, Tp57577_TGAC_v2_gene40540, Tp57577_TGAC_v2_gene22093, Tp57577_TGAC_v2_gene130, Tp57577_TGAC_v2_gene14393, Tp57577_TGAC_v2_gene16039, Tp57577_TGAC_v2_gene40297, Tp57577_TGAC_v2_gene36213, Tp57577_TGAC_v2_gene32336, Tp57577_TGAC_v2_gene32795, Tp57577_TGAC_v2_gene30198, Tp57577_TGAC_v2_gene589, Tp57577_TGAC_v2_gene15022, Tp57577_TGAC_v2_gene36460, Tp57577_TGAC_v2_gene11514, Tp57577_TGAC_v2_gene2987, Tp57577_TGAC_v2_gene30237, Tp57577_TGAC_v2_gene38662, Tp57577_TGAC_v2_gene4921, Tp57577_TGAC_v2_gene913, Tp57577_TGAC_v2_gene205, Tp57577_TGAC_v2_gene31708, Tp57577_TGAC_v2_gene11728, Tp57577_TGAC_v2_gene36488, Tp57577_TGAC_v2_gene28016,
Tp57577_TGAC_v2_gene24715, Tp57577_TGAC_v2_gene11443, Tp57577_TGAC_v2_gene7429, Tp57577_TGAC_v2_gene35896, Tp57577_TGAC_v2_gene30592, Tp57577_TGAC_v2_gene13980, Tp57577_TGAC_v2_gene19729, Tp57577_TGAC_v2_gene5349, Tp57577_TGAC_v2_gene32381, Tp57577_TGAC_v2_gene32088, Tp57577_TGAC_v2_gene218, Tp57577_TGAC_v2_gene10678, Tp57577_TGAC_v2_gene8904, Tp57577_TGAC_v2_gene11131, Tp57577_TGAC_v2_gene29500, Tp57577_TGAC_v2_gene4266, Tp57577_TGAC_v2_gene29794, Tp57577_TGAC_v2_gene30501, Tp57577_TGAC_v2_gene22773, Tp57577_TGAC_v2_gene9842, Tp57577_TGAC_v2_gene16941, Tp57577_TGAC_v2_gene18583, Tp57577_TGAC_v2_gene24311, Tp57577_TGAC_v2_gene7072, Tp57577_TGAC_v2_gene17297,
Tp57577_TGAC_v2_gene10890, Tp57577_TGAC_v2_gene30861, Tp57577_TGAC_v2_gene1609, Tp57577_TGAC_v2_gene38828, Tp57577_TGAC_v2_gene30766, Tp57577_TGAC_v2_gene35337, Tp57577_TGAC_v2_gene8495, Tp57577_TGAC_v2_gene5332, Tp57577_TGAC_v2_gene15585, Tp57577_TGAC_v2_gene37874, Tp57577_TGAC_v2_gene38607, Tp57577_TGAC_v2_gene32232, Tp57577_TGAC_v2_gene37709, Tp57577_TGAC_v2_gene25210, Tp57577_TGAC_v2_gene23637, Tp57577_TGAC_v2_gene29289, Tp57577_TGAC_v2_gene35094, Tp57577_TGAC_v2_gene2825, Tp57577_TGAC_v2_gene6236, Tp57577_TGAC_v2_gene30060, Tp57577_TGAC_v2_gene17295, Tp57577_TGAC_v2_gene25553, Tp57577_TGAC_v2_gene32629, Tp57577_TGAC_v2_gene8703, Tp57577_TGAC_v2_gene2336,
Tp57577_TGAC_v2_gene38964, Tp57577_TGAC_v2_gene8486, Tp57577_TGAC_v2_gene33235, Tp57577_TGAC_v2_gene22702, Tp57577_TGAC_v2_gene37100, Tp57577_TGAC_v2_gene37901, Tp57577_TGAC_v2_gene31471, Tp57577_TGAC_v2_gene19484, Tp57577_TGAC_v2_gene27586, Tp57577_TGAC_v2_gene36380, Tp57577_TGAC_v2_gene929, Tp57577_TGAC_v2_gene20046, Tp57577_TGAC_v2_gene21687, Tp57577_TGAC_v2_gene35839, Tp57577_TGAC_v2_gene11536, Tp57577_TGAC_v2_gene27864, Tp57577_TGAC_v2_gene21955, Tp57577_TGAC_v2_gene2523, Tp57577_TGAC_v2_gene5837, Tp57577_TGAC_v2_gene3667, Tp57577_TGAC_v2_gene25070, Tp57577_TGAC_v2_gene16009, Tp57577_TGAC_v2_gene9026, Tp57577_TGAC_v2_gene12316, Tp57577_TGAC_v2_gene23346,
Tp57577_TGAC_v2_gene5773, Tp57577_TGAC_v2_gene8294, Tp57577_TGAC_v2_gene9590, Tp57577_TGAC_v2_gene39129, Tp57577_TGAC_v2_gene21705, Tp57577_TGAC_v2_gene23701, Tp57577_TGAC_v2_gene412, Tp57577_TGAC_v2_gene19449, Tp57577_TGAC_v2_gene23335, Tp57577_TGAC_v2_gene5280, Tp57577_TGAC_v2_gene1888, Tp57577_TGAC_v2_gene10546, Tp57577_TGAC_v2_gene34113, Tp57577_TGAC_v2_gene40699, Tp57577_TGAC_v2_gene23354, Tp57577_TGAC_v2_gene15741, Tp57577_TGAC_v2_gene33982, Tp57577_TGAC_v2_gene38397, Tp57577_TGAC_v2_gene33648, Tp57577_TGAC_v2_gene4953, Tp57577_TGAC_v2_gene2971, Tp57577_TGAC_v2_gene7540, Tp57577_TGAC_v2_gene7241, Tp57577_TGAC_v2_gene37436, Tp57577_TGAC_v2_gene8314,
Tp57577_TGAC_v2_gene2893, Tp57577_TGAC_v2_gene104, Tp57577_TGAC_v2_gene26120, Tp57577_TGAC_v2_gene37866, Tp57577_TGAC_v2_gene22341, Tp57577_TGAC_v2_gene23550, Tp57577_TGAC_v2_gene35926, Tp57577_TGAC_v2_gene17853, Tp57577_TGAC_v2_gene29227, Tp57577_TGAC_v2_gene31723, Tp57577_TGAC_v2_gene13566, Tp57577_TGAC_v2_gene25247, Tp57577_TGAC_v2_gene23351, Tp57577_TGAC_v2_gene33110, Tp57577_TGAC_v2_gene3252, Tp57577_TGAC_v2_gene20511, Tp57577_TGAC_v2_gene8603, Tp57577_TGAC_v2_gene22816, Tp57577_TGAC_v2_gene27, Tp57577_TGAC_v2_gene29137, Tp57577_TGAC_v2_gene28850, Tp57577_TGAC_v2_gene38731, Tp57577_TGAC_v2_gene5950, Tp57577_TGAC_v2_gene18420, Tp57577_TGAC_v2_gene36633,
Tp57577_TGAC_v2_gene33206, Tp57577_TGAC_v2_gene29096, Tp57577_TGAC_v2_gene16815, Tp57577_TGAC_v2_gene9400, Tp57577_TGAC_v2_gene36428, Tp57577_TGAC_v2_gene24522, Tp57577_TGAC_v2_gene353, Tp57577_TGAC_v2_gene30505, Tp57577_TGAC_v2_gene20538, Tp57577_TGAC_v2_gene4670, Tp57577_TGAC_v2_gene4317, Tp57577_TGAC_v2_gene9120, Tp57577_TGAC_v2_gene28437, Tp57577_TGAC_v2_gene2039, Tp57577_TGAC_v2_gene1424, Tp57577_TGAC_v2_gene11806, Tp57577_TGAC_v2_gene39302, Tp57577_TGAC_v2_gene30163, Tp57577_TGAC_v2_gene16810, Tp57577_TGAC_v2_gene36207, Tp57577_TGAC_v2_gene899, Tp57577_TGAC_v2_gene37090, Tp57577_TGAC_v2_gene25832, Tp57577_TGAC_v2_gene34230, Tp57577_TGAC_v2_gene8533,
Tp57577_TGAC_v2_gene22367, Tp57577_TGAC_v2_gene16249, Tp57577_TGAC_v2_gene23415, Tp57577_TGAC_v2_gene29712, Tp57577_TGAC_v2_gene22831, Tp57577_TGAC_v2_gene29449, Tp57577_TGAC_v2_gene33604, Tp57577_TGAC_v2_gene21239, Tp57577_TGAC_v2_gene13339, Tp57577_TGAC_v2_gene23981, Tp57577_TGAC_v2_gene5225, Tp57577_TGAC_v2_gene7040, Tp57577_TGAC_v2_gene31571, Tp57577_TGAC_v2_gene13814, Tp57577_TGAC_v2_gene9256, Tp57577_TGAC_v2_gene39961, Tp57577_TGAC_v2_gene7495, Tp57577_TGAC_v2_gene29627, Tp57577_TGAC_v2_gene5198, Tp57577_TGAC_v2_gene11091, Tp57577_TGAC_v2_gene18344, Tp57577_TGAC_v2_gene7197, Tp57577_TGAC_v2_gene18539, Tp57577_TGAC_v2_gene23414, Tp57577_TGAC_v2_gene25139,
Tp57577_TGAC_v2_gene40741, Tp57577_TGAC_v2_gene14858, Tp57577_TGAC_v2_gene1775, Tp57577_TGAC_v2_gene32907, Tp57577_TGAC_v2_gene17340, Tp57577_TGAC_v2_gene27173, Tp57577_TGAC_v2_gene25917, Tp57577_TGAC_v2_gene37365, Tp57577_TGAC_v2_gene34704, Tp57577_TGAC_v2_gene26497, Tp57577_TGAC_v2_gene5450, Tp57577_TGAC_v2_gene16691, Tp57577_TGAC_v2_gene20967, Tp57577_TGAC_v2_gene555, Tp57577_TGAC_v2_gene9537, Tp57577_TGAC_v2_gene34279, Tp57577_TGAC_v2_gene31611, Tp57577_TGAC_v2_gene503, Tp57577_TGAC_v2_gene3209, Tp57577_TGAC_v2_gene7352, Tp57577_TGAC_v2_gene39654, Tp57577_TGAC_v2_gene40607, Tp57577_TGAC_v2_gene31749, Tp57577_TGAC_v2_gene36140, Tp57577_TGAC_v2_gene27287,
Tp57577_TGAC_v2_gene33842, Tp57577_TGAC_v2_gene34521, Tp57577_TGAC_v2_gene20543, Tp57577_TGAC_v2_gene28327, Tp57577_TGAC_v2_gene40210, Tp57577_TGAC_v2_gene5882, Tp57577_TGAC_v2_gene30110, Tp57577_TGAC_v2_gene10447, Tp57577_TGAC_v2_gene27549, Tp57577_TGAC_v2_gene16662, Tp57577_TGAC_v2_gene22512, Tp57577_TGAC_v2_gene2056, Tp57577_TGAC_v2_gene21435, Tp57577_TGAC_v2_gene9328, Tp57577_TGAC_v2_gene35959, Tp57577_TGAC_v2_gene33589, Tp57577_TGAC_v2_gene10381, Tp57577_TGAC_v2_gene40700, Tp57577_TGAC_v2_gene24002, Tp57577_TGAC_v2_gene19206, Tp57577_TGAC_v2_gene30863, Tp57577_TGAC_v2_gene35203, Tp57577_TGAC_v2_gene16486, Tp57577_TGAC_v2_gene14640, Tp57577_TGAC_v2_gene23098,
Tp57577_TGAC_v2_gene18160, Tp57577_TGAC_v2_gene9039, Tp57577_TGAC_v2_gene1292, Tp57577_TGAC_v2_gene35936, Tp57577_TGAC_v2_gene32660, Tp57577_TGAC_v2_gene23675, Tp57577_TGAC_v2_gene3254, Tp57577_TGAC_v2_gene15449, Tp57577_TGAC_v2_gene14766, Tp57577_TGAC_v2_gene19454, Tp57577_TGAC_v2_gene11744, Tp57577_TGAC_v2_gene662, Tp57577_TGAC_v2_gene16036, Tp57577_TGAC_v2_gene18027, Tp57577_TGAC_v2_gene10048, Tp57577_TGAC_v2_gene25699, Tp57577_TGAC_v2_gene40498, Tp57577_TGAC_v2_gene9232, Tp57577_TGAC_v2_gene31588, Tp57577_TGAC_v2_gene22675, Tp57577_TGAC_v2_gene40758, Tp57577_TGAC_v2_gene32313, Tp57577_TGAC_v2_gene40225, Tp57577_TGAC_v2_gene3895, Tp57577_TGAC_v2_gene3588,
Tp57577_TGAC_v2_gene5807, Tp57577_TGAC_v2_gene28900, Tp57577_TGAC_v2_gene40474, Tp57577_TGAC_v2_gene28166, Tp57577_TGAC_v2_gene25252, Tp57577_TGAC_v2_gene20120, Tp57577_TGAC_v2_gene11389, Tp57577_TGAC_v2_gene27449, Tp57577_TGAC_v2_gene14859, Tp57577_TGAC_v2_gene11712, Tp57577_TGAC_v2_gene9566, Tp57577_TGAC_v2_gene32944, Tp57577_TGAC_v2_gene22012, Tp57577_TGAC_v2_gene2271, Tp57577_TGAC_v2_gene34744, Tp57577_TGAC_v2_gene859, Tp57577_TGAC_v2_gene9043, Tp57577_TGAC_v2_gene20954, Tp57577_TGAC_v2_gene36161, Tp57577_TGAC_v2_gene7148, Tp57577_TGAC_v2_gene19513, Tp57577_TGAC_v2_gene17406, Tp57577_TGAC_v2_gene25690, Tp57577_TGAC_v2_gene39442, Tp57577_TGAC_v2_gene35326,
Tp57577_TGAC_v2_gene12372, Tp57577_TGAC_v2_gene8488, Tp57577_TGAC_v2_gene6814, Tp57577_TGAC_v2_gene14000, Tp57577_TGAC_v2_gene1237, Tp57577_TGAC_v2_gene40564, Tp57577_TGAC_v2_gene36181, Tp57577_TGAC_v2_gene20558, Tp57577_TGAC_v2_gene40608, Tp57577_TGAC_v2_gene12231, Tp57577_TGAC_v2_gene17572, Tp57577_TGAC_v2_gene35556, Tp57577_TGAC_v2_gene29823, Tp57577_TGAC_v2_gene31766, Tp57577_TGAC_v2_gene31323, Tp57577_TGAC_v2_gene28358, Tp57577_TGAC_v2_gene23606, Tp57577_TGAC_v2_gene18971, Tp57577_TGAC_v2_gene27878, Tp57577_TGAC_v2_gene32309, Tp57577_TGAC_v2_gene36812
